Amino acid metabolism > biosynthesis > aspartate family > aspartate-derived amino acids > lysine > LL-diaminopimelate aminotransferase
Cardamine hirsuta, MapMan bin assignment (PLAZA 5.0)

Identifier: 4.1.2.2.3.3
Parent bin: Amino acid metabolism > biosynthesis > aspartate family > aspartate-derived amino acids > lysine

Genes assigned to this bin (1):
- CARHR241780
